Nutrient uptake > nitrogen assimilation > systemic nitrogen signalling > CEP-receptor kinase (CEPR)
Brachypodium distachyon, MapMan bin assignment (PLAZA 5.0)

Identifier: 25.1.1.2
Parent bin: Nutrient uptake > nitrogen assimilation > systemic nitrogen signalling

Genes assigned to this bin (3):
- LOC100827531 (receptor protein-tyrosine kinase CEPR1)
- LOC100830868 (receptor protein-tyrosine kinase CEPR2)
- LOC100843444 (receptor protein-tyrosine kinase CEPR2)
